cyanate degradation

Organism: Eucalyptus grandis
Source: EgrandisCyc enzyme list, placed on PMN pathways by enzyme name (computationally predicted pathway/genome database)

Identifier: CYANCAT-PWY
Synonyms: cyanate catabolism
Pathway class: Detoxification; Nitrogen Compound Metabolism
Evidence in the reference record: experimental

Summary (from the reference record of this pathway):
General background: The catabolic activities involved in the degradation of cyanate in plants correspond to the outlined pathway in microorganisms [PMID 12232176]. The first enzyme, catalyzing the hydratation of cyanate to form the intermediate carbamate and final products ammonia and carbon dioxide (former EC 4.3.99.1 has been changed to the present EC 4.2.1.104) has not yet been identified in Arabidopsis. The second step catalyzed by carbonic anhydrase (syn. carbonate dehydratase - EC 4.2.1.1) comprises the reversible hydration of CO2 to bicarbonate, a reaction underlying many diverse physiological processes [PMID 8673298]. About the pathway: Carbonic anhydrases (CA's) in plants are divided into three groups, α-CA, β-CA and γ-CA. Carbon anhydrases are zinc metalloenzymes representing one of the most abundant soluble proteins in leaves of higher plants. Although identified in the three domains of life: archaea, bacteria and plants, underlining their vital metabolic importance, none of the carbonic anhydrases have been characterized in plants on a biochemical basis. However, their various functions exceeding the mere detoxification of cyanate has been the late focus in research elucidating the catalytic function [PMID 12147257] and role of CA's in plant metabolism. To date eight α-CAs, six β-CAs [PMID 17407539] and three γ-CAs (plus two γ-CA like proteins) [PMID 15604675] [PMID 16407270] have been identified in Arabidopsis thaliana. The familie of β-CA, restricted to plants and other eucaryotes [PMID 8673298] has been found to be involved in maintaining the supply of CO2 for Rubisco in the chloroplast [PMID 1463847] [PMID 8029363] or as a cytosolic enzyme catalyzing bicarbonate synthesis to feed the PEP carboxylase [PMID 7520589]. Β-carbonic anhydrases are targeted toward chloroplast (βCA1, βCA5), cytosol (β-CA2, β-CA3), plasma membrane (β-CA4) and mitochondria (β-CA6). This targeting and specific induced expression of those genes indicates that β-CA's play particular roles in the various compartments, tissues and organs of plants [PMID 17407539]. The γ-CA's, including the γ-CA like proteins have been demonstrated to be part of the complex of mitochondrial complex I [PMID 15821992] forming one out of three subcomplexes, i.e. the spherical extra matrix domain [PMID 16407270].

Reactions in order:
1. carbamate + 2 H+ => CO2 + ammonium (EC 4.2.1.104; RXN0-5222; spontaneous)
   follows step 3
2. CO2 + H2O <=> hydrogen carbonate + H+ (EC 4.2.1.1; RXN0-5224)
   enzyme: carbonic anhydrase, encoded by Eucgr.A01626, Eucgr.A01625, Eucgr.A01642, Eucgr.A01627, Eucgr.A01633, Eucgr.A01636, Eucgr.A01630, Eucgr.A01640, Eucgr.A01632, Eucgr.F00418, Eucgr.B02520, Eucgr.B02522, Eucgr.B03320, Eucgr.I02623, Eucgr.I01790, Eucgr.K02031, Eucgr.K01571, Eucgr.K02021
3. cyanate + hydrogen carbonate + H+ => carbamate + CO2 (EC 4.2.1.104; R524-RXN)
   enzyme: cyanase, encoded by Eucgr.H02989

Genes (19): Eucgr.A01626, Eucgr.A01625, Eucgr.A01642, Eucgr.A01627, Eucgr.A01633, Eucgr.A01636, Eucgr.A01630, Eucgr.A01640, Eucgr.A01632, Eucgr.F00418, Eucgr.B02520, Eucgr.B02522, Eucgr.B03320, Eucgr.I02623, Eucgr.I01790, Eucgr.K02031, Eucgr.K01571, Eucgr.K02021, Eucgr.H02989
